AMP biosynthesis via salvage pathway in Alkalibacterium subtropicum

Class: Purine metabolism. Proteins placed by automatic annotation (unreviewed entries).

Sub-pathway: AMP from ADP
Step 1 of 1: adenylate kinase (EC 2.7.4.3). Genes: adk (SAMN04488102_102255, A0A1I1G1J9), adk (SAMN04488102_102303, A0A1I1G3H7)
  AMP + ATP = 2 ADP [RHEA:12973]

Sub-pathway: AMP from adenine
Step 1 of 1: adenine phosphoribosyltransferase (EC 2.4.2.7). Genes: apt (SAMN04488102_101293, A0A1I1EW88)
  AMP + diphosphate = 5-phospho-alpha-D-ribose 1-diphosphate + adenine [RHEA:16609]
